MapMan bin: Multi-process regulation > Programmed Cell Death (PCD) system > PCD suppressor protein kinase (ADI3)
Species: Setaria italica
Database: MapMan bin assignment (PLAZA 5.0)
Identifier: 27.2.7
Parent bin: Multi-process regulation > Programmed Cell Death (PCD) system

Genes assigned to this bin (1):
- Seita.2G156500
